One subsystem of EMBL GEMs Alkalispirochaeta alkalica DSM 8900, a genome-scale metabolic model of Alkalispirochaeta alkalica DSM 8900: 74 reactions and 2 genes.
The model file names no subsystems; reactions are grouped by the subsystem or pathway that their identifiers have in BiGG, VMH, KEGG or MetaCyc, so a group may be only a fragment of its pathway.

1. 23cAMP transport via diffusion (extracellular to periplasm)
   2',3'-Cyclic AMP [extracellular space] <=> 2',3'-Cyclic AMP [periplasm]

2. 23cCMP transport via diffusion (extracellular to periplasm)
   2',3'-Cyclic CMP [extracellular space] <=> 2',3'-Cyclic CMP [periplasm]

3. 23cGMP transport via diffusion (extracellular to periplasm)
   2',3'-Cyclic GMP [extracellular space] <=> 2',3'-Cyclic GMP [periplasm]

4. 23cUMP transport via diffusion (extracellular to periplasm)
   2',3'-Cyclic UMP [extracellular space] <=> 2',3'-Cyclic UMP [periplasm]

5. Acetate transport via diffusion (extracellular to periplasm)
   Acetate [extracellular space] <=> Acetate [periplasm]
   Genes: WP_026244985.1

6. Adenine transport via diffusion (extracellular to periplasm)
   Adenine [extracellular space] <=> Adenine [periplasm]

7. GlcNAc-anhMurNAc transport via diffusion (extracellular to periplasm)
   N-Acetyl-D-glucosamine(anhydrous)N-Acetylmuramic acid [extracellular space] <=> N-Acetyl-D-glucosamine(anhydrous)N-Acetylmuramic acid [periplasm]

8. Butyrate transport via diffusion (extracellular to periplasm)
   Butyrate (n-C4:0) [extracellular space] <=> Butyrate (n-C4:0) [periplasm]
   Genes: WP_026244985.1

9. Calcium (Ca+2) transport via diffusion (extracellular to periplasm), EC 3.6.3.8
   Calcium [extracellular space] <=> Calcium [periplasm]
   Genes: WP_026244985.1

10. Cadmium (Cd+2) transport via diffusion (extracellular to periplasm)
   Cadmium [extracellular space] <=> Cadmium [periplasm]
   Genes: WP_026244985.1

11. L-Cysteinylglycine transport via diffusion (extracellular to periplasm)
   Cys-Gly [extracellular space] <=> Cys-Gly [periplasm]

12. Choline transport via diffusion (extracellular to periplasm)
   Choline [extracellular space] <=> Choline [periplasm]

13. Chitobiose transport via diffusion (extracellular to periplasm)
   N,N'-diacetylchitobiose [extracellular space] <=> N,N'-diacetylchitobiose [periplasm]

14. Chloride (Cl-1) transport via diffusion (extracellular to periplasm)
   Chloride [extracellular space] <=> Chloride [periplasm]
   Genes: WP_026244985.1

15. CO2 transport via diffusion (extracellular to periplasm)
   CO2 [extracellular space] <=> CO2 [periplasm]
   Genes: WP_026244985.1

16. Cobalt (Co+2) transport via diffusion (extracellular to periplasm)
   Co2+ [extracellular space] <=> Co2+ [periplasm]
   Genes: WP_026244985.1

17. Cytosine transport via diffusion (extracellular to periplasm)
   Cytosine [extracellular space] <=> Cytosine [periplasm]

18. Copper (Cu+2) transport via diffusion (extracellular to periplasm)
   Cu2+ [extracellular space] <=> Cu2+ [periplasm]
   Genes: WP_026244985.1

19. D-arabinose transport via diffusion (extracellular to periplasm)
   D Arabinose [extracellular space] <=> D Arabinose [periplasm]
   Genes: WP_083914987.1

20. Decanoate transport via diffusion (extracellular to periplasm)
   Decanoate (n-C10:0) [extracellular space] <=> Decanoate (n-C10:0) [periplasm]

21. Ethanol transport via diffusion (extracellular to periplasm)
   Ethanol [extracellular space] <=> Ethanol [periplasm]
   Genes: WP_026244985.1

22. Iron (II) transport via diffusion (extracellular to periplasm)
   Fe2+ [extracellular space] <=> Fe2+ [periplasm]
   Genes: WP_026244985.1

23. Iron (III) transport via diffusion (extracellular to periplasm)
   Fe3+ [extracellular space] <=> Fe3+ [periplasm]
   Genes: WP_026244985.1

24. Formate transport via diffusion (extracellular to periplasm)
   Formate [extracellular space] <=> Formate [periplasm]
   Genes: WP_026244985.1

25. Fructoselysine transporter via diffusion (extracellular)
   Fructoselysine [extracellular space] <=> Fructoselysine [periplasm]

26. D-glucose 1-phosphate transport via diffusion
   D-Glucose 1-phosphate [extracellular space] <=> D-Glucose 1-phosphate [periplasm]

27. Glycero-3-phosphocholine transport via diffusion (extracellular to periplasm)
   Sn-Glycero-3-phosphocholine [extracellular space] <=> Sn-Glycero-3-phosphocholine [periplasm]

28. Glycerophoglycerol transport via diffusion (extracellular to periplasm)
   Glycerophosphoglycerol [extracellular space] <=> Glycerophosphoglycerol [periplasm]

29. Glycero-3-phospho-1-inositol transport via diffusion (extracellular to periplasm)
   Sn-Glycero-3-phospho-1-inositol [extracellular space] <=> Sn-Glycero-3-phospho-1-inositol [periplasm]

30. Glycerophosphserine transport via diffusion (extracellular to periplasm)
   Glycerophosphoserine [extracellular space] <=> Glycerophosphoserine [periplasm]

31. D-galactose 1-phosphate transport via diffusion (extracellular to periplasm)
   Alpha-D-Galactose 1-phosphate [extracellular space] <=> Alpha-D-Galactose 1-phosphate [periplasm]

32. D-galacturonate transport via diffusion (extracellular to periplasm)
   D-Galacturonate [extracellular space] <=> D-Galacturonate [periplasm]
   Genes: WP_026244985.1

33. Glucose transport via diffusion (extracellular to periplasm)
   D-Glucose [extracellular space] <=> D-Glucose [periplasm]

34. D-glucuronat transport via diffusion (extracellular to periplasm)
   D-Glucuronate [extracellular space] <=> D-Glucuronate [periplasm]
   Genes: WP_026244985.1

35. Glycerol-2-phosphate transport via diffusion (extracellular to periplasm)
   Glycerol 2-phosphate [extracellular space] <=> Glycerol 2-phosphate [periplasm]

36. Glycerol transport via diffusion (extracellular to periplasm)
   Glycerol [extracellular space] <=> Glycerol [periplasm]
   Genes: WP_026244985.1

37. Guanosine transport via diffusion (extracellular to periplasm)
   Guanosine [extracellular space] <=> Guanosine [periplasm]

38. H2O transport via diffusion (extracellular to periplasm)
   H2O [extracellular space] <=> H2O [periplasm]
   Genes: WP_026244985.1 (can also be spontaneous)

39. Hydrogen transport via diffusion (extracellular to periplasm)
   H2 [extracellular space] <=> H2 [periplasm]
   Genes: WP_026244985.1

40. Proton transport via diffusion (extracellular to periplasm)
   H+ [extracellular space] <=> H+ [periplasm]
   Genes: WP_026244985.1

41. Hypoxanthine transport via diffusion (extracellular to periplasm)
   Hypoxanthine [extracellular space] <=> Hypoxanthine [periplasm]
   Genes: WP_026244985.1

42. L-isoleucine transport via diffusion (extracellular to periplasm)
   L-Isoleucine [extracellular space] <=> L-Isoleucine [periplasm]
   Genes: WP_026244985.1

43. Potassium transport via diffusion (extracellular to periplasm)
   Potassium [extracellular space] <=> Potassium [periplasm]
   Genes: WP_026244985.1

44. L-leucine transport via diffusion (extracellular to periplasm)
   L-Leucine [extracellular space] <=> L-Leucine [periplasm]
   Genes: WP_026244985.1

45. Lipoate transport via diffusion (extracellular to periplasm)
   Lipoate [extracellular space] <=> Lipoate [periplasm]

46. L-Lyxose transport via diffusion (extracellular to periplasm)
   L-Lyxose [extracellular space] <=> L-Lyxose [periplasm]

47. Methanol transport via diffusion (extracellular to periplasm)
   Methanol [extracellular space] <=> Methanol [periplasm]
   Genes: WP_026244985.1

48. Magnesium (Mg+2) transport via diffusion (extracellular to periplasm)
   Magnesium [extracellular space] <=> Magnesium [periplasm]
   Genes: WP_026244985.1

49. Manganese (Mn+2) transport via diffusion (extracellular to periplasm)
   Mn2+ [extracellular space] <=> Mn2+ [periplasm]
   Genes: WP_026244985.1

50. Molybdate transport via diffusion (extracellular to periplasm)
   Molybdate [extracellular space] <=> Molybdate [periplasm]
   Genes: WP_026244985.1

51. Methanesulfonate transport via diffusion (extracellular to periplasm)
   Methanesulfonate [extracellular space] <=> Methanesulfonate [periplasm]
   Genes: WP_026244985.1

52. Sodium transport via diffusion (extracellular to periplasm)
   Sodium [extracellular space] <=> Sodium [periplasm]
   Genes: WP_026244985.1

53. Ammonia transport via diffusion (extracellular to periplasm)
   Ammonium [extracellular space] <=> Ammonium [periplasm]
   Genes: WP_026244985.1 (can also be spontaneous)

54. Nickel transport via diffusion (extracellular to periplasm)
   Nickel [extracellular space] <=> Nickel [periplasm]
   Genes: WP_026244985.1

55. Nitrite transport via diffusion (extracellular to periplasm)
   Nitrite [extracellular space] <=> Nitrite [periplasm]
   Genes: WP_026244985.1

56. Nitrate transport via diffusion (extracellular to periplasm)
   Nitrate [extracellular space] <=> Nitrate [periplasm]
   Genes: WP_026244985.1

57. Octanoate transport via diffusion (extracellular to periplasm)
   Octanoate (n-C8:0) [extracellular space] <=> Octanoate (n-C8:0) [periplasm]

58. Phosphate transport via diffusion (extracellular to periplasm)
   Phosphate [extracellular space] <=> Phosphate [periplasm]
   Genes: WP_026244985.1

59. Propionate transport via diffusion
   Propionate (n-C3:0) [extracellular space] <=> Propionate (n-C3:0) [periplasm]
   Genes: WP_026244985.1

60. L-Prolinylglycine transport via diffusion (extracellular to periplasm)
   L-Prolinylglycine [extracellular space] <=> L-Prolinylglycine [periplasm]

61. Putrescine transport via diffusion (extracellular to periplasm)
   Putrescine [extracellular space] <=> Putrescine [periplasm]

62. Pyruvate transport via diffusion (extracellular to periplasm)
   Pyruvate [extracellular space] <=> Pyruvate [periplasm]
   Genes: WP_026244985.1

63. Ribose transport via diffusion (extracellular to periplasm)
   D-Ribose [extracellular space] <=> D-Ribose [periplasm]

64. L-serine transport via diffusion (extracellular to periplasm)
   L-Serine [extracellular space] <=> L-Serine [periplasm]

65. Sulfite transport via diffusion (extracellular to periplasm)
   Sulfite [extracellular space] <=> Sulfite [periplasm]
   Genes: WP_026244985.1

66. Sulfate transport via diffusion (extracellular to periplasm)
   Sulfate [extracellular space] <=> Sulfate [periplasm]
   Genes: WP_026244985.1

67. Succinate transport via diffusion (extracellular to periplasm)
   Succinate [extracellular space] <=> Succinate [periplasm]

68. Sucrose transport transport via diffusion (extracellular to periplasm)
   Sucrose [extracellular space] <=> Sucrose [periplasm]

69. Thiamine transport via diffusion (extracellular to periplasm)
   Thiamin [extracellular space] <=> Thiamin [periplasm]

70. L-threonine transport via diffusion (extracellular to periplasm)
   L-Threonine [extracellular space] <=> L-Threonine [periplasm]

71. Thiosulfate transport via diffusion (extracellular to periplasm)
   Thiosulfate [extracellular space] <=> Thiosulfate [periplasm]
   Genes: WP_026244985.1

72. L-valine transport via diffusion (extracellular to periplasm)
   L-Valine [extracellular space] <=> L-Valine [periplasm]
   Genes: WP_026244985.1

73. D-xylose transport via diffusion (extracellular to periplasm)
   D-Xylose [extracellular space] <=> D-Xylose [periplasm]

74. Zinc (Zn+2) transport via diffusion (extracellular to periplasm)
   Zinc [extracellular space] <=> Zinc [periplasm]
   Genes: WP_026244985.1

Genes: WP_026244985.1, WP_083914987.1

Subsystem: Transport, Outer Membrane Porin